Protein glycosylation in Trichophyton benhamiae CBS 112371

Class: Protein modification. Proteins placed by automatic annotation (unreviewed entries).

Member: UDP-N-acetylglucosamine--dolichyl-phosphate N-acetylglucosaminephosphotransferase (EC 2.7.8.15). Genes: ARB_01331 (D4AYR2)
  a di-trans,poly-cis-dolichyl phosphate + UDP-N-acetyl-alpha-D-glucosamine = an N-acetyl-alpha-D-glucosaminyl-diphospho-di-trans,poly-cis-dolichol + UMP [RHEA:13289]
Member: dolichyldiphosphatase (EC 3.6.1.43). Genes: ARB_07577 (D4ATL3)
  a di-trans,poly-cis-dolichyl diphosphate + H2O = a di-trans,poly-cis-dolichyl phosphate + phosphate + H(+) [RHEA:14385]
Member: dolichyl-phosphate-mannose--protein mannosyltransferase (EC 2.4.1.109). Genes: ARB_06487 (D4AQI0)
  a di-trans,poly-cis-dolichyl beta-D-mannosyl phosphate + L-seryl-[protein] = 3-O-(alpha-D-mannosyl)-L-seryl-[protein] + a di-trans,poly-cis-dolichyl phosphate + H(+) [RHEA:17377]
  a di-trans,poly-cis-dolichyl beta-D-mannosyl phosphate + L-threonyl-[protein] = 3-O-(alpha-D-mannosyl)-L-threonyl-[protein] + a di-trans,poly-cis-dolichyl phosphate + H(+) [RHEA:53396]
Member: dolichyl-phosphate beta-D-mannosyltransferase (EC 2.4.1.83). Genes: ARB_05483 (D4AMN0)
  a di-trans,poly-cis-dolichyl phosphate + GDP-alpha-D-mannose = a di-trans,poly-cis-dolichyl beta-D-mannosyl phosphate + GDP [RHEA:21184]
Member: dolichyl-diphosphooligosaccharide--protein glycotransferase (EC 2.4.99.18). Genes: ARB_06492 (D4AQI5)
  a di-trans,poly-cis-dolichyl diphosphooligosaccharide + L-asparaginyl-[protein] = N(4)-(oligosaccharide-(1->4)-N-acetyl-beta-D-glucosaminyl-(1->4)-N-acetyl-beta-D-glucosaminyl)-L-asparaginyl-[protein] + a di-trans,poly-cis-dolichyl diphosphate + H(+) [RHEA:22980]
Member: GDP-Man:Man1GlcNAc2-PP-dolichol alpha-1,3-mannosyltransferase (EC 2.4.1.132); GDP-Man:Man2GlcNAc2-PP-dolichol alpha-1,6-mannosyltransferase (EC 2.4.1.257). Genes: ARB_02714 (D4B2N1)
  a beta-D-Man-(1->4)-beta-D-GlcNAc-(1->4)-alpha-D-GlcNAc-diphospho-di-trans,poly-cis-dolichol + GDP-alpha-D-mannose = an alpha-D-Man-(1->3)-beta-D-Man-(1->4)-beta-D-GlcNAc-(1->4)-alpha-D-GlcNAc-diphospho-di-trans,poly-cis-dolichol + GDP + H(+) [RHEA:29515]
  an alpha-D-Man-(1->3)-beta-D-Man-(1->4)-beta-D-GlcNAc-(1->4)-alpha-D-GlcNAc-diphospho-di-trans,poly-cis-dolichol + GDP-alpha-D-mannose = an alpha-D-Man-(1->3)-[alpha-D-Man-(1->6)]-beta-D-Man-(1->4)-beta-D-GlcNAc-(1->4)-alpha-D-GlcNAc-diphospho-di-trans,poly-cis-dolichol + GDP + H(+) [RHEA:29519]
Member: GDP-Man:Man3GlcNAc2-PP-dolichol alpha-1,2-mannosyltransferase (EC 2.4.1.131). Genes: ARB_00023 (D4AV14)
  an alpha-D-Man-(1->3)-[alpha-D-Man-(1->6)]-beta-D-Man-(1->4)-beta-D-GlcNAc-(1->4)-alpha-D-GlcNAc-diphospho-di-trans,poly-cis-dolichol + 2 GDP-alpha-D-mannose = an alpha-D-Man-(1->2)-alpha-D-Man-(1->2)-alpha-D-Man-(1->3)-[alpha-D-Man-(1->6)]-beta-D-Man-(1->4)-beta-D-GlcNAc-(1->4)-alpha-D-GlcNAc-diphospho-di-trans,poly-cis-dolichol + 2 GDP + 2 H(+) [RHEA:29523]
Member: dolichyl-P-Man:Man5GlcNAc2-PP-dolichol alpha-1,3-mannosyltransferase (EC 2.4.1.258). Genes: ARB_04378 (D4AJC9)
  an alpha-D-Man-(1->2)-alpha-D-Man-(1->2)-alpha-D-Man-(1->3)-[alpha-D-Man-(1->6)]-beta-D-Man-(1->4)-beta-D-GlcNAc-(1->4)-alpha-D-GlcNAc-diphospho-di-trans,poly-cis-dolichol + a di-trans,poly-cis-dolichyl beta-D-mannosyl phosphate = an alpha-D-Man-(1->2)-alpha-D-Man-(1->2)-alpha-D-Man-(1->3)-[alpha-D-Man-(1->3)-alpha-D-Man-(1->6)]-beta-D-Man-(1->4)-beta-D-GlcNAc-(1->4)-alpha-D-GlcNAc-diphospho-di-trans,poly-cis-dolichol + a di-trans,poly-cis-dolichyl phosphate + H(+) [RHEA:29527]
Member: dolichyl-P-Man:Man7GlcNAc2-PP-dolichol alpha-1,6-mannosyltransferase (EC 2.4.1.260). Genes: ARB_00142 (D4AVC9)
  an alpha-D-Man-(1->2)-alpha-D-Man-(1->2)-alpha-D-Man-(1->3)-[alpha-D-Man-(1->2)-alpha-D-Man-(1->3)-alpha-D-Man-(1->6)]-beta-D-Man-(1->4)-beta-D-GlcNAc-(1->4)-alpha-D-GlcNAc-diphospho-di-trans,poly-cis-dolichol + a di-trans,poly-cis-dolichyl beta-D-mannosyl phosphate = an alpha-D-Man-(1->2)-alpha-D-Man-(1->2)-alpha-D-Man-(1->3)-[alpha-D-Man-(1->2)-alpha-D-Man-(1->3)-[alpha-D-Man-(1->6)]-alpha-D-Man-(1->6)]-beta-D-Man-(1->4)-beta-D-GlcNAc-(1->4)-alpha-D-GlcNAc-diphospho-di-trans,poly-cis-dolichol + a di-trans,poly-cis-dolichyl phosphate + H(+) [RHEA:29535]
Member: dolichyl-P-Glc:Glc2Man9GlcNAc2-PP-dolichol alpha-1,2-glucosyltransferase (EC 2.4.1.256). Genes: ARB_01400 (D4AYY1)
  an alpha-D-Glc-(1->3)-alpha-D-Glc-(1->3)-alpha-D-Man-(1->2)-alpha-D-Man-(1->2)-alpha-D-Man-(1->3)-[alpha-D-Man-(1->2)-alpha-D-Man-(1->3)-[alpha-D-Man-(1->2)-alpha-D-Man-(1->6)]-alpha-D-Man-(1->6)]-beta-D-Man-(1->4)-beta-D-GlcNAc-(1->4)-alpha-D-GlcNAc-diphospho-di-trans,poly-cis-dolichol + a di-trans,poly-cis-dolichyl beta-D-glucosyl phosphate = a alpha-D-Glc-(1->2)-alpha-D-Glc-(1->3)-alpha-D-Glc-(1->3)-alpha-D-Man-(1->2)-alpha-D-Man-(1->2)-alpha-D-Man-(1->3)-[alpha-D-Man-(1->2)-alpha-D-Man-(1->3)-[alpha-D-Man-(1->2)-alpha-D-Man-(1->6)]-alpha-D-Man-(1->6)]-beta-D-Man-(1->4)-beta-D-GlcNAc-(1->4)-alpha-D-GlcNAc-diphospho-di-trans,poly-cis-dolichol + a di-trans,poly-cis-dolichyl phosphate + H(+) [RHEA:29543]
Member: dolichyl-P-Glc:Glc1Man9GlcNAc2-PP-dolichol alpha-1,3-glucosyltransferase (EC 2.4.1.265). Genes: ARB_03271 (D4B482)
  an alpha-D-Glc-(1->3)-alpha-D-Man-(1->2)-alpha-D-Man-(1->2)-alpha-D-Man-(1->3)-[alpha-D-Man-(1->2)-alpha-D-Man-(1->3)-[alpha-D-Man-(1->2)-alpha-D-Man-(1->6)]-alpha-D-Man-(1->6)]-beta-D-Man-(1->4)-beta-D-GlcNAc-(1->4)-alpha-D-GlcNAc-diphospho-di-trans,poly-cis-dolichol + a di-trans,poly-cis-dolichyl beta-D-glucosyl phosphate = an alpha-D-Glc-(1->3)-alpha-D-Glc-(1->3)-alpha-D-Man-(1->2)-alpha-D-Man-(1->2)-alpha-D-Man-(1->3)-[alpha-D-Man-(1->2)-alpha-D-Man-(1->3)-[alpha-D-Man-(1->2)-alpha-D-Man-(1->6)]-alpha-D-Man-(1->6)]-beta-D-Man-(1->4)-beta-D-GlcNAc-(1->4)-alpha-D-GlcNAc-diphospho-di-trans,poly-cis-dolichol + a di-trans,poly-cis-dolichyl phosphate + H(+) [RHEA:31307]
Member: ditrans,polycis-polyprenyl diphosphate synthase [(2E,6E)-farnesyl diphosphate specific] (EC 2.5.1.87). Genes: ARB_06604 (D4AQU4)
  n isopentenyl diphosphate + (2E,6E)-farnesyl diphosphate = a di-trans,poly-cis-polyprenyl diphosphate + n diphosphate [RHEA:53008]
Member: dolichyl-phosphate-mannose--protein mannosyltransferase (EC 2.4.1.109). Genes: ARB_04255 (D4AJ07), ARB_07290 (D4ASS5)
  a di-trans,poly-cis-dolichyl beta-D-mannosyl phosphate + L-threonyl-[protein] = 3-O-(alpha-D-mannosyl)-L-threonyl-[protein] + a di-trans,poly-cis-dolichyl phosphate + H(+) [RHEA:53396]
  a di-trans,poly-cis-dolichyl beta-D-mannosyl phosphate + L-seryl-[protein] = 3-O-(alpha-D-mannosyl)-L-seryl-[protein] + a di-trans,poly-cis-dolichyl phosphate + H(+) [RHEA:17377]
Member: mannosyl-oligosaccharide 1,2-alpha-mannosidase (EC 3.2.1.113). Genes: ARB_01040 (D4AXX1)
  N(4)-(alpha-D-Man-(1->2)-alpha-D-Man-(1->2)-alpha-D-Man-(1->3)-[alpha-D-Man-(1->3)-[alpha-D-Man-(1->2)-alpha-D-Man-(1->6)]-alpha-D-Man-(1->6)]-beta-D-Man-(1->4)-beta-D-GlcNAc-(1->4)-beta-D-GlcNAc)-L-asparaginyl-[protein] (N-glucan mannose isomer 8A1,2,3B1,3) + 3 H2O = N(4)-(alpha-D-Man-(1->3)-[alpha-D-Man-(1->3)-[alpha-D-Man-(1->6)]-alpha-D-Man-(1->6)]-beta-D-Man-(1->4)-beta-D-GlcNAc-(1->4)-beta-D-GlcNAc)-L-asparaginyl-[protein] (N-glucan mannose isomer 5A1,2) + 3 beta-D-mannose [RHEA:56028]
  N(4)-(alpha-D-Man-(1->2)-alpha-D-Man-(1->2)-alpha-D-Man-(1->3)-[alpha-D-Man-(1->2)-alpha-D-Man-(1->3)-[alpha-D-Man-(1->2)-alpha-D-Man-(1->6)]-alpha-D-Man-(1->6)]-beta-D-Man-(1->4)-beta-D-GlcNAc-(1->4)-beta-D-GlcNAc)-L-asparaginyl-[protein] (N-glucan mannose isomer 9A1,2,3B1,2,3) + 4 H2O = N(4)-(alpha-D-Man-(1->3)-[alpha-D-Man-(1->3)-[alpha-D-Man-(1->6)]-alpha-D-Man-(1->6)]-beta-D-Man-(1->4)-beta-D-GlcNAc-(1->4)-beta-D-GlcNAc)-L-asparaginyl-[protein] (N-glucan mannose isomer 5A1,2) + 4 beta-D-mannose [RHEA:56008]
Member: polyprenal reductase (EC 1.3.1.94). Genes: ARB_05619 (D4AN15)
  a di-trans,poly-cis-dolichal + NADP(+) = a di-trans,poly-cis-polyprenal + NADPH + H(+) [RHEA:80727]
Other members. Genes: ARB_04655 (D4AK54), ARB_04656 (D4AK55), ARB_05052 (D4AL55), ARB_05187 (D4ALJ0), ARB_05653 (D4AN49), ARB_05925 (D4ANV8), ARB_06600 (D4AQU0), ARB_07436 (D4AT72), ARB_00740 (D4AXH5), ARB_03253 (D4B464), ARB_03420 (D4B4N0)
